Tetrahydrofolate interconversion in Candidatus Methylospira mobilis

Class: One-carbon metabolism. Proteins placed by automatic annotation (unreviewed entries).

Member: glycine hydroxymethyltransferase (EC 2.1.2.1). Genes: glyA (F6R98_12550, A0A5Q0BM78)
  (6R)-5,10-methylene-5,6,7,8-tetrahydrofolate + glycine + H2O = (6S)-5,6,7,8-tetrahydrofolate + L-serine [RHEA:15481]
Member: methylenetetrahydrofolate reductase (NADH) (EC 1.5.1.54); methylenetetrahydrofolate reductase [NAD(P)H] (EC 1.5.1.20). Genes: metF (F6R98_20505, A0A5Q0BSR2)
  (6S)-5-methyl-5,6,7,8-tetrahydrofolate + NAD(+) = (6R)-5,10-methylene-5,6,7,8-tetrahydrofolate + NADH + H(+) [RHEA:19821]
Member: formate--tetrahydrofolate ligase (EC 6.3.4.3). Genes: fhs (F6R98_03760, A0A5Q0BS76)
  (6S)-5,6,7,8-tetrahydrofolate + formate + ATP = (6R)-10-formyltetrahydrofolate + ADP + phosphate [RHEA:20221]
